EMBL GEMs Flexistipes sinusarabici DSM 4947: Murein Biosynthesis
Organism: Flexistipes sinusarabici DSM 4947
6 reactions and 4 genes.
The model file names no subsystems; reactions are grouped by the subsystem or pathway that their identifiers have in BiGG, VMH, KEGG or MetaCyc, so a group may be only a fragment of its pathway.

1. Murein D,D-carboxypeptidase (murein5p3p) (periplasm) (MDDCP5pp), EC 3.4.16.4
   H2O + Two linked disacharide pentapeptide and tripeptide murein units (uncrosslinked, middle of chain) → D-Alanine + Two linked disacharide tetrapeptide and tripeptide murein units (uncrosslinked, middle of chain)  (periplasm)

2. Murein polymerizing transglycosylase (MPTG)
   2 Undecaprenyl-diphospho-N-acetylmuramoyl-(N-acetylglucosamine)-L-ala-D-glu-meso-2,6-diaminopimeloyl-D-ala-D-ala [cytosol] → 2 H+ [cytosol] + 2 Undecaprenyl diphosphate [cytosol] + Two linked disacharide pentapeptide murein units (uncrosslinked, middle of chain) [periplasm]
   Genes: WP_013886277.1 or WP_013886808.1 or WP_013886935.1

3. Murein crosslinking transpeptidase 1A:(A2pm->D-ala) (periplasm) (MCTP1App)
   Two linked disacharide pentapeptide murein units (uncrosslinked, middle of chain) → D-Alanine + Two disacharide linked murein units, pentapeptide crosslinked tetrapeptide (A2pm->D-ala) (middle of chain)  (periplasm)
   Genes: WP_013886047.1

4. Murein D,D-carboxypeptidase (murein5px4p) (periplasm) (MDDCP1pp), EC 3.4.16.4
   H2O + Two disacharide linked murein units, pentapeptide crosslinked tetrapeptide (A2pm->D-ala) (middle of chain) → D-Alanine + Two disacharide linked murein units, tetrapeptide corsslinked tetrapeptide (A2pm->D-ala) (middle of chain)  (periplasm)

5. Murein crosslinking transpeptidase 1B:(A2pm->A2pm) (periplasm) (MCTP1Bpp)
   Two linked disacharide pentapeptide murein units (uncrosslinked, middle of chain) → D-Alanyl-D-alanine + Two disacharide linked murein units, pentapeptide corsslinked tripeptide (A2pm->A2pm) (middle of chain)  (periplasm)
   Genes: WP_013886047.1

6. Murein L,D-carboxypeptidase (murein5px3p) (periplasm) (MLDCP3App), EC 3.4.17.13
   H2O + Two disacharide linked murein units, pentapeptide corsslinked tripeptide (A2pm->A2pm) (middle of chain) → D-Alanyl-D-alanine + Two disacharide linked murein units, tripeptide crosslinked tripeptide (A2pm->A2pm) (middle of chain)  (periplasm)